UMP biosynthesis via salvage pathway in Oliverpabstia intestinalis

Class: Pyrimidine metabolism. Proteins placed by automatic annotation (unreviewed entries).

Sub-pathway: UMP from uridine
Step 1 of 1: uridine/cytidine kinase (EC 2.7.1.48). Genes: FYJ57_07830 (A0A7X2P371)
  cytidine + ATP = CMP + ADP + H(+) [RHEA:24674]
  uridine + ATP = UMP + ADP + H(+) [RHEA:16825]

Sub-pathway: uracil from uridine (phosphorylase route)
Step 1 of 1: uridine phosphorylase (EC 2.4.2.3); pyrimidine-nucleoside phosphorylase (EC 2.4.2.2). Genes: udp (FYJ57_13235, A0A7X2P520)
  uridine + phosphate = alpha-D-ribose 1-phosphate + uracil [RHEA:24388]

Sub-pathway: UMP from uracil
Step 1 of 1: uracil phosphoribosyltransferase (EC 2.4.2.9). Genes: upp (FYJ57_09730, A0A7X2P4I2)
  UMP + diphosphate = 5-phospho-alpha-D-ribose 1-diphosphate + uracil [RHEA:13017]
